Organism: Brassica oleracea
Source: PlantRegMap
Method: promoter motif matches that lie in conserved elements or pass the FunTFBS conservation filter

Targets with a functional binding site (FunTFBS) (57):
LOC106292338, LOC106292389, LOC106293755, LOC106294267, LOC106295085, LOC106299243, LOC106303051, LOC106304406, LOC106304866, LOC106305679, LOC106306587, LOC106307088, LOC106307162, LOC106312545, LOC106314933, LOC106315708, LOC106316429, LOC106316484, LOC106316517, LOC106316639, LOC106317772, LOC106318348, LOC106318789, LOC106318889, LOC106319212,
LOC106320185, LOC106320508, LOC106323878, LOC106324198, LOC106325963, LOC106326152, LOC106328633, LOC106329060, LOC106329221, LOC106329798, LOC106331633, LOC106331723, LOC106332567, LOC106332741, LOC106333488, LOC106334446, LOC106335288, LOC106335536, LOC106336085, LOC106336329, LOC106336371, LOC106337619, LOC106340119, LOC106340298, LOC106341105,
LOC106341538, LOC106342000, LOC106342265, LOC106342312, LOC106343207, LOC106343493, LOC106344163

Targets with a motif in a conserved element (597):
LOC106315856, LOC106335364, LOC106326911, LOC106331294, LOC106307708, LOC106337102, LOC106344914, LOC106316902, LOC106294884, LOC106306576, LOC106343244, LOC106294036, LOC106319138, LOC106334140, LOC106326969, LOC106340357, LOC106293549, LOC106313552, LOC106339800, LOC106336915, LOC106295120, LOC106315482, LOC106339673, LOC106310615, LOC106321143,
LOC106317505, LOC106316415, LOC106313474, LOC106327916, LOC106318513, LOC106342514, LOC106295664, LOC106334267, LOC106319115, LOC106316928, LOC106342311, LOC106318872, LOC106324731, LOC106341432, LOC106300050, LOC106312265, LOC106304775, LOC106318653, LOC106325688, LOC106296150, LOC106327072, LOC106318099, LOC106296184, LOC106344007, LOC106306274,
LOC106311192, LOC106317213, LOC106295795, LOC106296693, LOC106332014, LOC106309631, LOC106320091, LOC106307010, LOC106304442, LOC106335235, LOC106309714, LOC106335058, LOC106307668, LOC106325836, LOC106296421, LOC106316200, LOC106331530, LOC106341752, LOC106299472, LOC106317935, LOC106329234, LOC106296514, LOC106294635, LOC106292887, LOC106312759,
LOC106328016, LOC106305792, LOC106295569, LOC106324755, LOC106319098, LOC106335392, LOC106332084, LOC106307625, LOC106313197, LOC106340738, LOC106292819, LOC106304192, LOC106300420, LOC106326670, LOC106319900, LOC106312638, LOC106323961, LOC106312587, LOC106299916, LOC106338121, LOC106334777, LOC106298297, LOC106319401, LOC106304545, LOC106294394,
LOC106323543, LOC106329745, LOC106332163, LOC106316605, LOC106300819, LOC106329550, LOC106319291, LOC106336590, LOC106324786, LOC106313792, LOC106305976, LOC106307807, LOC106324794, LOC106310960, LOC106307152, LOC106315560, LOC106312473, LOC106327182, LOC106317210, LOC106323462, LOC106318832, LOC106327702, LOC106295521, LOC106298700, LOC106315734,
LOC106326105, LOC106328393, LOC106296658, LOC106323957, LOC106312236, LOC106323280, LOC106341327, LOC106305467, LOC106307956, LOC106344856, LOC106338311, LOC106306150, LOC106327540, LOC106322874, LOC106338122, LOC106310516, LOC106307674, LOC106300795, TRNAA-AGC, LOC106322235, LOC106328871, LOC106298682, LOC106300861, LOC106301298, LOC106335846,
LOC106320344, LOC106342521, LOC106295725, LOC106318497, LOC106319394, LOC106335632, LOC106332356, LOC106326933, LOC106312727, LOC106340248, LOC106313242, LOC106299350, LOC106337340, LOC106315844, LOC106315509, LOC106328809, LOC106305688, LOC106327756, LOC106332823, LOC106323411, LOC106341712, LOC106311596, atp6, LOC106318191, LOC106336494,
LOC106342031, LOC106320353, LOC106302135, LOC106320021, LOC106318232, LOC106322870, LOC106311408, LOC106317911, LOC106331620, LOC106295855, LOC106334090, LOC106305640, LOC106338528, LOC106318389, LOC106317752, LOC106311836, LOC106317815, LOC106320722, LOC106304230, LOC106339520, LOC106307220, LOC106313498, LOC106327594, LOC106334939, LOC106315303,
LOC106343685, LOC106320742, LOC106324639, LOC106340229, LOC106323521, LOC106335239, LOC106318673, LOC106292793, LOC106307266, LOC106305486, LOC106330088, LOC106323702, LOC106298724, LOC106299422, LOC106302152, LOC106329296, LOC106316730, LOC106307775, LOC106328411, LOC106302281, LOC106342710, LOC106311964, LOC106331951, LOC106308406, LOC106296147,
LOC106306840, LOC106309569, LOC106312173, LOC106301942, LOC106335751, LOC106318059, LOC106327864, LOC106323243, LOC106315784, LOC106329618, LOC106313309, LOC106343574, LOC106335787, LOC106309098, LOC106319366, LOC106318097, LOC106336690, LOC106312316, LOC106332118, LOC106314028, LOC106327388, LOC106315833, LOC106332270, LOC106321324, LOC106299232,
LOC106310140, LOC106316604, LOC106327563, LOC106312931, LOC106317632, LOC106303582, LOC106328179, LOC106328488, LOC106299775, LOC106300582, LOC106309374, LOC106316651, LOC106312707, TRNAD-GUC, LOC106320429, LOC106297094, LOC106292460, LOC106328177, LOC106327272, LOC106318445, LOC106315689, LOC106293469, LOC106342961, LOC106303339, LOC106294301,
LOC106308095, LOC106337649, LOC106320821, LOC106307234, LOC106312782, LOC106331106, LOC106323029, LOC106296220, LOC106318319, LOC106328428, LOC106340577, LOC106318665, LOC106334016, LOC106338145, LOC106333838, LOC106307227, LOC106318733, LOC106340504, LOC106325645, LOC106310185, LOC106335187, LOC106296977, LOC106337829, LOC106331652, LOC106342929,
LOC106317771, LOC106335444, LOC106322586, LOC106329091, LOC106324185, LOC106296261, LOC106298749, TRNAV-UAC, LOC106336003, LOC106318001, LOC106300724, LOC106335412, LOC106305529, LOC106328910, LOC106341686, LOC106307955, LOC106313761, LOC106294834, LOC106336980, LOC106298937, LOC106332429, LOC106311041, LOC106316387, LOC106303698, LOC106314256,
LOC106334775, LOC106328114, LOC106335558, LOC106316722, LOC106295384, LOC106313771, LOC106325293, LOC106317088, LOC106296854, LOC106292577, LOC106326498, LOC106343438, LOC106322914, LOC106306607, LOC106343596, LOC106301629, LOC106318061, LOC106318021, LOC106300599, LOC106324536, LOC106301864, LOC106319216, LOC106335867, LOC106335561, LOC106332896,
LOC106332165, LOC106325566, LOC106318321, LOC106319176, LOC106322769, LOC106311977, LOC106339826, LOC106302031, LOC106324771, LOC106337872, LOC106309038, LOC106310039, LOC106342085, LOC106298433, LOC106323069, LOC106295178, LOC106342168, LOC106307286, LOC106310854, LOC106307355, LOC106312476, LOC106342133, LOC106340301, LOC106333744, LOC106325600,
LOC106305359, LOC106320972, LOC106326051, LOC106320971, LOC106322653, LOC106293382, LOC106339374, LOC106344828, LOC106336800, LOC106293537, LOC106303944, LOC106326444, LOC106305231, LOC106319552, LOC106339468, LOC106334304, LOC106312352, LOC106325872, LOC106334571, LOC106317171, LOC106334840, LOC106306384, LOC106298985, LOC106296160, LOC106342606,
LOC106300929, LOC106312055, LOC106335200, LOC106294367, LOC106301625, LOC106340629, LOC106318795, LOC106296252, LOC106328295, LOC106300709, LOC106295025, LOC106308130, LOC106307922, LOC106335756, LOC106320810, LOC106296674, LOC106300628, LOC106315403, LOC106297948, LOC106301962, LOC106336023, LOC106339748, LOC106301342, LOC106300541, LOC106300129,
LOC106316155, LOC106311049, LOC106299126, LOC106317263, LOC106331483, LOC106326378, LOC106293354, LOC106317050, LOC106296383, LOC106332681, LOC106307641, LOC106333306, LOC106317879, LOC106342357, LOC106328178, LOC106307081, LOC106337488, LOC106312444, LOC106294401, LOC106334343, LOC106304830, LOC106318589, LOC106323946, LOC106309963, LOC106312353,
LOC106324569, LOC106311615, LOC106341889, LOC106317174, LOC106339593, LOC106340341, LOC106328754, LOC106316141, LOC106299917, LOC106324734, LOC106306181, LOC106333918, LOC106342858, LOC106326082, LOC106334834, LOC106329308, LOC106332556, LOC106328265, LOC106339289, LOC106336038, LOC106336628, LOC106336643, LOC106310930, LOC106303449, LOC106298875,
LOC106300564, LOC106343060, LOC106344847, LOC106339986, LOC106310439, LOC106318568, LOC106331891, LOC106323172, LOC106304661, LOC106335810, LOC106325317, LOC106336007, LOC106343187, LOC106316682, LOC106300930, LOC106310748, LOC106299834, LOC106317643, LOC106306470, LOC106312596, LOC106336263, TRNAQ-UUG, LOC106296974, LOC106316360, LOC106313658,
LOC106333067, LOC106313375, LOC106311500, LOC106319388, LOC106327334, LOC106327045, LOC106320307, LOC106299845, LOC106296249, LOC106335565, LOC106313536, LOC106318193, LOC106318684, LOC106339906, LOC106295026, LOC106300491, LOC106304151, LOC106301526, LOC106315503, LOC106325162, LOC106294461, LOC106318163, LOC106337936, LOC106340054, LOC106329318,
LOC106313876, LOC106333097, LOC106310249, LOC106328623, LOC106333275, LOC106328788, LOC106336175, LOC106311498, LOC106339740, LOC106340044, LOC106310774, LOC106324689, LOC106339382, LOC106292879, LOC106329069, LOC106293793, LOC106322259, LOC106296664, LOC106296477, LOC106312940, LOC106313844, LOC106308410, LOC106318372, LOC106322919, LOC106334510,
LOC106298807, LOC106331833, LOC106295044, LOC106335482, LOC106339683, LOC106294641, LOC106343018, LOC106342218, LOC106317600, LOC106301192, LOC106294442, LOC106303489, LOC106325834, LOC106329222, LOC106304268, LOC106312724, LOC106325854, LOC106305278, LOC106310008, LOC106327964, LOC106329473, LOC106331527, LOC106327218, LOC106312933, TRNAY-GUA,
LOC106329414, LOC106334972, LOC106296219, LOC106317383, LOC106335896, LOC106292449, LOC106297611, LOC106296697, LOC106336528, LOC106304953, LOC106325827, LOC106318131, LOC106325393, LOC106344189, LOC106340903, LOC106293754, LOC106339900, LOC106344608, LOC106313576, LOC106327849, LOC106330131, LOC106302151

Regulon: LOC106332444 targets
Product: zinc finger protein AZF1
